A KEGG organism pathway
Organism: Streptomyces phytohabitans (Prokaryotes > Bacteria > Actinomycetota > Streptomyces)
Genes are placed on KEGG's reference pathway by orthology. The organism may not use every step.
Only part of this genome's gene assignments is listed here.

## Genes
- hutH (ABXR15_08865): histidine ammonia-lyase [K01745; EC 4.3.1.3]

The pathway described above: Cornified envelope formation - Streptomyces phytohabitans
KEGG pathway spih04382
Class: Organismal Systems > Development and regeneration
